AGORA2 Lactobacillus parabuchneri FAM21829: CoA synthesis
Organism: Lactobacillus parabuchneri FAM21829
8 reactions and 9 genes.
Reactions are grouped by the subsystem they have in other AGORA2 strains.

1. acyl-carrier protein synthase (ACPS1), EC 2.7.8.7
   apoprotein + Coenzyme A → acyl carrier protein + proton + adenosine 3,5-bismonophosphate(4-)  (cytoplasm)
   Genes: FAM21829_RS08110
   MetaNetX MNXR81542

2. 2 dehydropantoate 2 reductase (DPRr), EC 1.1.1.169
   2-Dehydropantoate + proton + Nicotinamide adenine dinucleotide phosphate - reduced ⇌ Nicotinamide adenine dinucleotide phosphate + (R)-Pantoate  (cytoplasm)
   Genes: FAM21829_RS01275 or FAM21829_RS05700 or FAM21829_RS03130 or FAM21829_RS04575
   MetaNetX MNXR1788

3. Pantothenate Kinase (PNTK), EC 2.7.1.33
   ATP + (R)-Pantothenate → D-4-Phosphopantothenate + ADP + proton  (cytoplasm)
   Genes: FAM21829_RS06910
   Rhea 16376; KEGG R03018; MetaNetX MNXR103050

4. Phosphopantothenate-Cysteine Ligase (PPNCL3), EC 6.3.2.-, 6.3.2.5
   D-4-Phosphopantothenate + ATP + L-cysteine → N-((R)-4-Phosphopantothenoyl)-L-cysteine + AMP + proton + Diphosphate  (cytoplasm)
   Genes: FAM21829_RS10535
   Rhea 25159; KEGG R04230; MetaNetX MNXR103120

5. Phosphopantothenoylcysteine Decarboxylase (PPCDC), EC 4.1.1.36
   N-((R)-4-Phosphopantothenoyl)-L-cysteine + proton → Carbon dioxide + Pantetheine 4-phosphate  (cytoplasm)
   Genes: FAM21829_RS10535 and FAM21829_RS10535
   Rhea 16796; KEGG R03269; MetaNetX MNXR103098

6. Phosphopantetheine Adenylyltransferase (Ec 2.7.7.3) (PTPAT)
   ATP + proton + Pantetheine 4-phosphate → Dephospho-CoA + Diphosphate  (cytoplasm)
   Genes: FAM21829_RS00160
   MetaNetX MNXR4514

7. Dephospho Coenzyme A Kinase (DPCOAK), EC 2.7.1.24
   ATP + Dephospho-CoA → ADP + Coenzyme A + proton  (cytoplasm)
   Genes: FAM21829_RS10190
   Rhea 18248; KEGG R00130; MetaNetX MNXR97762

8. (R)-4-Phosphopantothenate:L-Cysteine Ligase Ec:6.3.2.5 (r0671)
   D-4-Phosphopantothenate + CTP + L-cysteine → N-((R)-4-Phosphopantothenoyl)-L-cysteine + CMP + proton + Diphosphate  (cytoplasm)
   Genes: FAM21829_RS10535
   MetaNetX MNXR4400

Genes: FAM21829_RS08110, FAM21829_RS10190, FAM21829_RS01275, FAM21829_RS05700, FAM21829_RS03130, FAM21829_RS04575, FAM21829_RS06910, FAM21829_RS10535, FAM21829_RS00160